Menaquinol Biosythesis (SMP0463847)

Organism: Paraprevotella xylaniphila YIT 11841
Category: Metabolite Pathway / Metabolic
Propagated by homology from SMP0001911

Reactions among these elements
1. (1R,6R)-6-hydroxy-2-succinylcyclohexa-2,4-diene-1-carboxylate => 2-succinylbenzoate + Water; catalysed by  o-succinylbenzoate synthase
2. 1,4-dihydroxy-2-naphthoate + Hydrogen Ion + Farnesylfarnesylgeranyl-PP => Carbon dioxide + Pyrophosphate + 2-Demethylmenaquinol 8; catalysed by 1,4-dihydroxy-2-naphthoate octaprenyltransferase
3. Octaprenyl diphosphate + 1,4-dihydroxy-2-naphthoate + Hydrogen Ion => Carbon dioxide + Pyrophosphate + 2-Demethylmenaquinol 8; catalysed by 1,4-dihydroxy-2-naphthoate octaprenyltransferase
4. 2-Succinylbenzoyl-CoA + Hydrogen Ion => Water + 1,4-dihydroxy-2-naphthoyl-CoA; catalysed by 1,4-dihydroxy-2-naphthoyl-CoA synthase
5. Chorismate => isochorismate; catalysed by Isochorismate synthase
6. isochorismate + Oxoglutaric acid + Hydrogen Ion => Carbon dioxide + 2-succinyl-5-enolpyruvyl-6-hydroxy-3-cyclohexene-1-carboxylate; catalysed by 2-succinyl-5-enolpyruvyl-6-hydroxy-3-cyclohexene-1-carboxylate synthase

Proteins
Isochorismate synthase; 2-succinyl-5-enolpyruvyl-6-hydroxy-3-cyclohexene-1-carboxylate synthase; o-succinylbenzoate synthase; 1,4-dihydroxy-2-naphthoate octaprenyltransferase; Methyltransferase; Oxidoreductase; Uncharacterized protein

Genes in the diagram
HMPREF9442_02175, menD, HMPREF9442_02770, HMPREF9442_02162, HMPREF9442_02778, menB, HMPREF9442_02176, menA, menG, HMPREF9442_02658, nuoD, HMPREF9442_03149

Compounds and other labels in the diagram
(1R,6R)-6-hydroxy-2-succinylcyclohexa-2,4-diene-1-carboxylate; 1,4-dihydroxy-2-naphthoate; 1,4-dihydroxy-2-naphthoyl-CoA; 2-Demethylmenaquinol 8; 2-Demethylmenaquinone 8; 2-succinyl-5-enolpyruvyl-6-hydroxy-3-cyclohexene-1-carboxylate; 2-succinylbenzoate; 2-Succinylbenzoyl-CoA; Adenosine monophosphate; Adenosine triphosphate; Carbon dioxide; Chorismate; Coenzyme A; Farnesylfarnesylgeranyl-PP; Hydrogen; Hydrogen Ion; isochorismate; Menaquinol 8; Octaprenyl diphosphate; Oxoglutaric acid; Pyrophosphate; Pyruvic acid; S-Adenosylhomocysteine; S-Adenosylmethionine; Water

Summary
Menaquinol biosynthesis starts with chorismate being metabolized into isochorismate through a isochorismate synthase. Isochorismate then interacts with 2-oxoglutare and a hydrogen ion through a 2-succinyl-5-enolpyruvyl-6-hydroxy-3-cyclohexene-1-carboxylate synthase resulting in the release of a carbon dioxide and a 2-succinyl-5-enolpyruvyl-6-hydroxy-3-cyclohexene-1-carboxylate. The latter compound then interacts with (1R,6R)-2-succinyl-6-hydroxy-2,4-cyclohexadiene-1-carboxylate synthase resulting in the release of a pyruvate and a (1R,6R)-6-hydroxy-2-succinylcyclohexa-2,4-diene-1-carboxylate. This compound is the dehydrated through a o-succinylbenzoate synthase resulting in the release of a water molecule and a 2-succinylbenzoate. This compound then interacts with a coenzyme A and an ATP through a o-succinylbenzoate CoA ligase resulting in the release of a diphosphate, a AMP and a succinylbenzoyl-CoA. The latter compound interacts with a hydrogen ion through a 1,4-dihydroxy-2-naphthoyl-CoA synthase resulting in the release of a water molecule or a 1,4-dihydroxy-2-naphthoyl-CoA. This compound then interacts with water through a 1,4-dihydroxy-2-naphthoyl-CoA thioesterase resulting in the release of a coenzyme A, a hydrogen ion and a 1,4-dihydroxy-2-naphthoate. The 1,4-dihydroxy-2-naphthoate can interact with either farnesylfarnesylgeranyl-PP or octaprenyl diphosphate and a hydrogen ion through a 1,4-dihydroxy-2-naphthoate octaprenyltransferase resulting in a release of a carbon dioxide, a pyrophosphate and a demethylmenaquinol-8. This compound then interacts with SAM through a bifunctional 2-octaprenyl-6-methoxy-1,4-benzoquinone methylase and S-adenosylmethionine:2-DMK methyltransferase resulting in a hydrogen ion, a s-adenosyl-L-homocysteine and a menaquinol.